EMBL GEMs Pseudoclavibacter helvolus G8: Aromatic Compounds Degradation, B Ketoadipate pathway
Organism: Pseudoclavibacter helvolus G8
6 reactions and 3 genes.
The model file names no subsystems; reactions are grouped by the subsystem or pathway that their identifiers have in BiGG, VMH, KEGG or MetaCyc, so a group may be only a fragment of its pathway.

reaction | equation | compartment | EC | gene rule | PMID
4HBHYOX: 4 hydroxybenzoate NADPHoxygen oxidoreductase  3 hydroxylating | 4-Hydroxybenzoate + H+ + NADPH + O2 => H2O + NADP+ + 3,4-Dihydroxybenzoate | cytosol | 1.14.13.33 | WP_068483394.1 | -
PCADYOX: Protocatechuate 3 4 dioxygenase | O2 + 3,4-Dihydroxybenzoate => 2 H+ + Cis,cis-Butadiene-1,2,4-tricarboxylate | cytosol | 1.13.11.3 | - | -
MUCCY_kt: MUCCY kt | H+ + Cis,cis-Butadiene-1,2,4-tricarboxylate => 4-Carboxymuconolactone | cytosol | 5.5.1.2 | WP_068483391.1 | -
4CMLCL_kt: 4CMLCL kt | H+ + 4-Carboxymuconolactone => CO2 + 5-Oxo-4,5-dihydrofuran-2-acetate | cytosol | 4.1.1.44 | WP_082775545.1 | -
OXOAEL: 3-oxoadipate enol-lactone hydrolase | H2O + 5-Oxo-4,5-dihydrofuran-2-acetate => H+ + 3-Oxoadipate | cytosol | 3.1.1.24 | WP_082775545.1 | -
3OADPCOAT: 3-oxoadipate CoA-transferase | Succinyl-CoA + 3-Oxoadipate => 3-Oxoadipyl-CoA + Succinate | cytosol | 2.8.3.6 | - | -

Genes: WP_082775545.1, WP_068483394.1, WP_068483391.1